phytate degradation I

Organism: Zea mays
Source: MaizeCyc Gramene table (computationally predicted pathway/genome database)

Identifier: PWY-4702
Pathway class: Phytate Degradation
Evidence in the reference record: experimental
References: PMID 10879469, 12405789

Summary (from the reference record of this pathway):
General Information: Phytate (phytic acid) is the most abundant myo-inositol phosphate (hexakisphosphate) in plant cells. Phytate serves as a storage form of myo-inositol, phosphate and mineral nutrients for utilization during seed germination and seedling growth. It is deposited within single-membrane storage organelles referred to as protein bodies and is usually present as mixed complexes with minerals (K+, Mg2+, Ca2+, Fe2+, Zn2+) known as phytin [PMID 11590064, 8744268]. Up to 80% of the total seed phosphorus is stored in phytin [PMID 15700415]. Although phytate is found in large quantities in seeds, it is also present in other plant tissues and organs such as pollen, roots, tuber and turions (for review see [PMID 14568069]). The potential of phytate to form very stable complexes with mineral and proteins confers upon this molecule its notorious antinutritional properties. Humans and monogastric animals lack the hydrolytic phytases in their digestive tract. Therefore, the high concentrations of phytate in food grains and its ability to chelate mineral cations compromise mineral absorption. Undigested phytate in animal waste also contributes to eutrophication and environmental phosphorus pollution [PMID 11590064, 11906835]. The degradation of phytate is achieved by a group of enzymes called phytases which have been mostly studied in microorganisms and plants. Phytases belong to a special class of phosphomonoesterases and are capable of initiating the stepwise release of phosphate from phytate. Phytases are used to reduce the level of phosphate pollution in areas of intensive animal production. Addition of adequate amounts of microbial phytases in animal feed improves the utilization of phosphate from phytate, allowing for a reduction in inorganic phosphate supplementation in the diets for simple-stomached animals. As a result, the fecal phosphate excretion of these animals may be reduced by up to 50%. Finally, phytases can improve the nutritional value of plant-based foods (especially grains) by increasing the availability of the minerals chelated in phytin. This Pathway in Plants: The degradation of phytate into myo-inositol phosphate intermediates and, finally, myo-inositol, is performed by phytases which catalyze the removal of all the phosphate residues of the phytate molecule in a sequential order. Each myo-inositol intermediate is released from the enzyme and may become a substrate for further hydrolysis [PMID 12405789]. To date two main types of phytases have been described: 3-phytases (myo-inositol hexakisphosphate 3-phosphorylase, EC 3.1.3.8) and 4-phytases (myo-inositol hexakisphosphate 6-phosphorylase, EC 3.1.3.26), which lead to the production of Ins(1,2,4,5,6)P5 and Ins(1,2,3,5,6)P5, respectively, from phytate. The main phytate degradation route elucidated in legumes, cereals, Saccharomyces cerevisiae and Pseudomonas, then, goes from the conversion of either of these two compounds to Ins(1,2,5,6)P4, Ins(1,2,6)P3 and Ins(1,2)P2 [PMID 12405789]. A minor route proceeds through the dephosphorylation of Ins(1,2,3,5,6)P5 to Ins(1,2,3,6)P4. This minor branch results from lesser activities from the same enzymes involved in the catalysis of the reaction of the main branch, rather than that of the activity of a different set of enzymes [PMID 12405789, 10879469]. Note on Inositol Phosphates: Inositol phosphates containing the (1,2,3)-trisphosphate cluster are iron-binding antioxidants [PMID 9034232], and Ins(1,2,3,6)P4 has a structure that is moderately effective in opening calcium channels [PMID 9160166, 8141257]. In addition, Ins(1,2,6)P3 has anti-inflammatory and antisecretory properties.

Reaction steps:
1. phytate + H2O => D-myo-inositol (1,2,3,5,6) pentakisphosphate + phosphate (EC 3.1.3.26; RXN-7241)
   enzyme: 4-phytase, encoded by GBWI-48543, GBWI-88106, GBWI-48547
   enzyme: Acid phosphatase, encoded by GBWI-49974, GBWI-72294
2. D-myo-inositol (1,2,3,5,6) pentakisphosphate + H2O => D-myo-inositol (1,2,3,6) tetrakisphosphate + phosphate (RXN-7247)
   no enzyme is linked to this step in the database
3. D-myo-inositol (1,2,3,6) tetrakisphosphate + H2O => D-myo-inositol (1,2,3) trisphosphate + phosphate (RXN-7248)
   no enzyme is linked to this step in the database
4. D-myo-inositol (1,2,3) trisphosphate + H2O => D-myo-inositol (1,2) bisphosphate + phosphate (EC 3.1.3.62; RXN-7250)
   no enzyme is linked to this step in the database
5. D-myo-inositol (1,2,3,6) tetrakisphosphate + H2O => D-myo-inositol (1,2,6) trisphosphate + phosphate (RXN-7249)
   no enzyme is linked to this step in the database
   follows step 2
6. phytate + H2O => D-myo-inositol (1,2,4,5,6)-pentakisphosphate + phosphate (EC 3.1.3.8; RXN0-1001)
   no enzyme is linked to this step in the database
7. D-myo-inositol (1,2,4,5,6)-pentakisphosphate + H2O => D-myo-inositol (1,2,5,6) tetrakisphosphate + phosphate (RXN-7243)
   no enzyme is linked to this step in the database
8. D-myo-inositol (1,2,3,5,6) pentakisphosphate + H2O => D-myo-inositol (1,2,5,6) tetrakisphosphate + phosphate (RXN-7242)
   no enzyme is linked to this step in the database
   follows step 1
9. D-myo-inositol (1,2,5,6) tetrakisphosphate + H2O => D-myo-inositol (1,2,6) trisphosphate + phosphate (RXN-7244)
   no enzyme is linked to this step in the database
   follows step 7
10. D-myo-inositol (1,2,6) trisphosphate + H2O => D-myo-inositol (1,2) bisphosphate + phosphate (RXN-7245)
   no enzyme is linked to this step in the database
   follows step 5
11. D-myo-inositol (1,2) bisphosphate + H2O => 1D-myo-inositol 1-monophosphate + phosphate (EC 3.1.3; RXN-7251)
   no enzyme is linked to this step in the database
   follows step 4
12. H2O + 1D-myo-inositol 1-monophosphate => myo-inositol + phosphate (EC 3.1.3.25; RXN0-5408)
   enzyme: Inositol-phosphate phosphatase, encoded by GBWI-54284, GBWI-72776
13. D-myo-inositol (1,2) bisphosphate + H2O => 1D-myo-inositol 2-monophosphate + phosphate (EC 3.1.3.62; RXN-7246)
   no enzyme is linked to this step in the database
   follows step 4, 10
14. 1D-myo-inositol 2-monophosphate + H2O => myo-inositol + phosphate (EC 3.1.3.25; RXN-7253)
   no enzyme is linked to this step in the database

Genes (7): GBWI-48543, GBWI-49974, GBWI-88106, GBWI-48547, GBWI-72294, GBWI-54284, GBWI-72776
